Organism: Polynucleobacter arcticus. Proteins placed by automatic annotation (unreviewed entries).

Sub-pathway: prephenate from chorismate
Step 1 of 1: chorismate mutase (EC 5.4.99.5); prephenate dehydratase (EC 4.2.1.51). Genes: DN92_08265 (A0A6M9PKI1)
  chorismate = prephenate [RHEA:13897]
  prephenate + H(+) = 3-phenylpyruvate + CO2 + H2O [RHEA:21648]

Pathway: prephenate biosynthesis (metabolic intermediate biosynthesis) in Polynucleobacter arcticus.
